Cellular respiration > oxidative phosphorylation > NADH dehydrogenase complex > non-core modules > component P2
Cucumis sativus, MapMan bin assignment (MapMan store resource 536)

Identifier: 2.4.1.4.9
Parent bin: Cellular respiration > oxidative phosphorylation > NADH dehydrogenase complex > non-core modules

Genes assigned to this bin (1):
- csav3_1g014900
